# Lipid metabolism > phytosterol biosynthesis > plant sterol pathway > cyclopropylsterol isomerase (CPI)

Organism: Avicennia marina
Source: MapMan bin assignment (PLAZA 5.0)

Genes assigned to this bin (1):
- MSTRG.17588

Identifier: 5.5.1.8
Parent bin: Lipid metabolism > phytosterol biosynthesis > plant sterol pathway
